MapMan bin: Lipid metabolism > lipid degradation > fatty acid degradation > alternative beta-oxidation
Species: Lupinus albus
Database: MapMan bin assignment (PLAZA 5.0)
Identifier: 5.7.3.3
Parent bin: Lipid metabolism > lipid degradation > fatty acid degradation
Child terms with annotated genes: Lipid metabolism > lipid degradation > fatty acid degradation > alternative beta-oxidation > monofunctional enoyl-CoA hydratase (1); Lipid metabolism > lipid degradation > fatty acid degradation > alternative beta-oxidation > monofunctionial hydroxyacyl-CoA dehydrogenase (2)

Lipid metabolism > lipid degradation > fatty acid degradation > alternative beta-oxidation > monofunctional enoyl-CoA hydratase (1):
Lalb_Chr23g0265871

Lipid metabolism > lipid degradation > fatty acid degradation > alternative beta-oxidation > monofunctionial hydroxyacyl-CoA dehydrogenase (2):
Lalb_Chr15g0086081, Lalb_Chr20g0117401
